Organism: Zea mays CML333
Source: MaizeGDB_E2P2_CML333 E2P2 pathway table (computationally predicted pathway/genome database)

Reactions in order:
1. ATP + UMP => ADP + UDP (EC 2.7.4.22, 2.7.4.14)
   enzyme: UMP kinase, encoded by Zm00026ab084260, Zm00026ab140650, Zm00026ab365710
2. ATP + UDP => ADP + UTP (EC 2.7.4.6)
   enzyme: nucleoside-diphosphate kinase, encoded by Zm00026ab023580, Zm00026ab091420, Zm00026ab184020, Zm00026ab301030, Zm00026ab348810, Zm00026ab412610
3. ATP + UTP + L-glutamine + H2O => 2 H+ + ADP + phosphate + CTP + L-glutamate (EC 6.3.4.2)
   enzyme: CTP synthase (glutamine hydrolyzing), encoded by Zm00026ab137540, Zm00026ab159150, Zm00026ab163330, Zm00026ab290900, Zm00026ab299640, Zm00026ab347470, Zm00026ab361690, Zm00026ab362770

Genes (17): Zm00026ab084260, Zm00026ab140650, Zm00026ab365710, Zm00026ab023580, Zm00026ab091420, Zm00026ab184020, Zm00026ab301030, Zm00026ab348810, Zm00026ab412610, Zm00026ab137540, Zm00026ab159150, Zm00026ab163330, Zm00026ab290900, Zm00026ab299640, Zm00026ab347470, Zm00026ab361690, Zm00026ab362770

This is the pathway UTP and CTP de novo biosynthesis

Identifier: PWY-7176
Pathway class: Pyrimidine Ribonucleotide De Novo Biosynthesis
Linked pathways: UMP -> pyrimidine nucleobases salvage I -> UMP biosynthesis I; CTP -> pyrimidine deoxyribonucleotides de novo biosynthesis I
Evidence in the reference record: experimental

Summary (from the reference record of this pathway):
General Background Pyrimidine and purine nucleotides are found in all living organisms. They are essential components of nucleic acids, and play a crucial role in growth, development and reproduction, as well as in a large number of essential metabolic progressions such as interconversions from sugars to polysaccharides, glycoproteins and phospholipids [PMID 9576794, 12369616, 16024685, 16669783]. The de novo pyrimidine nucleotide biosynthetic pathway (see UMP biosynthesis I) converts hydrogencarbonate, L-glutamine, L-aspartate and 5-phospho-α-D-ribose 1-diphosphate (PRPP) to UMP (UMP). This pathway appears to be one of the most ancient biochemical pathways as it is evolutionary conserved in all species. UMP is subsequently converted to other pyrimidines, as described in this pathway. About This Pathway The de novo biosynthesis of pyrimidine nucleotides starts with UMP, and proceeds via UDP to UTP. CTP is only formed de novo by deamination of UTP. The first enzyme of the pathway, UMP kinase, catalyzes the phosphorylation of UMP to form UDP. The eukaryotic enzyme also catalyzes the phosphorylation of CMP to CDP, and was thus named UMP/CMP kinase [PMID 15604701]. The next enzyme in the pathway, nucleoside diphosphate kinase (NDK), catalyzes a reaction in which the terminal phosphate of a nucleoside-triphosphate is transferred to a nucleoside-diphosphate - in this case, the transfer of a phosphate from the purine ATP to the pyrimidine UDP, forming UTP. The enzyme has a broad substrate specificity, and is involved in the biosynthesis of several nucleoside-triphosphates, including formation of CTP from CDP. In the plant Arabidopsis thaliana the enzyme is encoded by a small gene family and has been demonstrated to mediate polar auxin transport [PMID 15927941] and interact with other proteins conferring stress tolerance [PMID 12506203]. Interconversion between thymidine and cytidine nucleotides is made possible by the glutamine (or ammonia)-dependent enzyme CTP synthase.
